A KEGG organism pathway
Organism: Campylobacter novaezeelandiae (Prokaryotes > Bacteria > Campylobacterota > Campylobacter)
Derived from the reference map by orthology, which does not show that the pathway is active here.
Only part of this genome's gene assignments is listed here.

Reaction sequence 1:
Step 1: Acetyl-[acyl-carrier protein] + Malonyl-[acyl-carrier protein] => Acetoacetyl-[acp]. Acetyl-[acyl-carrier protein] + Malonyl-[acyl-carrier protein] <=> Acetoacetyl-[acp] + CO2 + Acyl-carrier protein (R04355, EC 2.3.1.179). Catalysed by 3-oxoacyl-[acyl-carrier-protein] synthase II: fabF (CNZW441b_0480).
Step 2: Acetoacetyl-[acp] <=> (3R)-3-Hydroxybutanoyl-[acyl-carrier protein]. (3R)-3-Hydroxybutanoyl-[acyl-carrier protein] + NADP+ <=> Acetoacetyl-[acp] + NADPH + H+ (R04533, EC 1.1.1.100). Catalysed by 3-oxoacyl-[acyl-carrier protein] reductase: CNZW441b_0333, fabG (CNZW441b_0477).
Step 3: (3R)-3-Hydroxybutanoyl-[acyl-carrier protein] <=> But-2-enoyl-[acyl-carrier protein]. (3R)-3-Hydroxybutanoyl-[acyl-carrier protein] <=> But-2-enoyl-[acyl-carrier protein] + H2O (R04428, EC 4.2.1.59). Catalysed by 3-hydroxyacyl-[acyl-carrier-protein] dehydratase: fabZ (CNZW441b_0325).
Step 4: But-2-enoyl-[acyl-carrier protein] <=> Butyryl-[acp]. Butyryl-[acp] + NAD+ <=> But-2-enoyl-[acyl-carrier protein] + NADH + H+ (R04429, EC 1.3.1.9). Catalysed by enoyl-[acyl-carrier protein] reductase I: fabI (CNZW441b_1280). Alternatively: Butyryl-[acp] + NADP+ <=> But-2-enoyl-[acyl-carrier protein] + NADPH + H+ (R04430, EC 1.3.1.10). Catalysed by enoyl-[acyl-carrier protein] reductase I: fabI.
Step 5: Butyryl-[acp] + Malonyl-[acyl-carrier protein] => 3-Oxohexanoyl-[acp]. Butyryl-[acp] + Malonyl-[acyl-carrier protein] <=> 3-Oxohexanoyl-[acp] + CO2 + Acyl-carrier protein (R04952, EC 2.3.1.179). Catalysed by 3-oxoacyl-[acyl-carrier-protein] synthase II: fabF.
Step 6: 3-Oxohexanoyl-[acp] <=> (3R)-3-Hydroxyhexanoyl-[acyl-carrier protein]. (3R)-3-Hydroxyhexanoyl-[acyl-carrier protein] + NADP+ <=> 3-Oxohexanoyl-[acp] + NADPH + H+ (R04953, EC 1.1.1.100). Catalysed by 3-oxoacyl-[acyl-carrier protein] reductase: CNZW441b_0333, fabG.
Step 7: (3R)-3-Hydroxyhexanoyl-[acyl-carrier protein] <=> trans-Hex-2-enoyl-[acp]. (3R)-3-Hydroxyhexanoyl-[acyl-carrier protein] <=> trans-Hex-2-enoyl-[acp] + H2O (R04954, EC 4.2.1.59). Catalysed by 3-hydroxyacyl-[acyl-carrier-protein] dehydratase: fabZ.
Step 8: trans-Hex-2-enoyl-[acp] <=> Hexanoyl-[acp]. Hexanoyl-[acp] + NAD+ <=> trans-Hex-2-enoyl-[acp] + NADH + H+ (R04955, EC 1.3.1.9). Catalysed by enoyl-[acyl-carrier protein] reductase I: fabI. Alternatively: Hexanoyl-[acp] + NADP+ <=> trans-Hex-2-enoyl-[acp] + NADPH + H+ (R04956, EC 1.3.1.10). Catalysed by enoyl-[acyl-carrier protein] reductase I: fabI.
Step 9: Hexanoyl-[acp] + Malonyl-[acyl-carrier protein] => 3-Oxooctanoyl-[acp]. Hexanoyl-[acp] + Malonyl-[acyl-carrier protein] <=> 3-Oxooctanoyl-[acp] + CO2 + Acyl-carrier protein (R04957, EC 2.3.1.179). Catalysed by 3-oxoacyl-[acyl-carrier-protein] synthase II: fabF.
Step 10: 3-Oxooctanoyl-[acp] <=> (3R)-3-Hydroxyoctanoyl-[acyl-carrier protein]. (3R)-3-Hydroxyoctanoyl-[acyl-carrier protein] + NADP+ <=> 3-Oxooctanoyl-[acp] + NADPH + H+ (R04536, EC 1.1.1.100). Catalysed by 3-oxoacyl-[acyl-carrier protein] reductase: CNZW441b_0333, fabG.
Step 11: (3R)-3-Hydroxyoctanoyl-[acyl-carrier protein] <=> trans-Oct-2-enoyl-[acp]. (3R)-3-Hydroxyoctanoyl-[acyl-carrier protein] <=> trans-Oct-2-enoyl-[acp] + H2O (R04537, EC 4.2.1.59). Catalysed by 3-hydroxyacyl-[acyl-carrier-protein] dehydratase: fabZ.
Step 12: trans-Oct-2-enoyl-[acp] <=> Octanoyl-[acp]. Octanoyl-[acp] + NAD+ <=> trans-Oct-2-enoyl-[acp] + NADH + H+ (R04958, EC 1.3.1.9). Catalysed by enoyl-[acyl-carrier protein] reductase I: fabI. Alternatively: Octanoyl-[acp] + NADP+ <=> trans-Oct-2-enoyl-[acp] + NADPH + H+ (R04959, EC 1.3.1.10). Catalysed by enoyl-[acyl-carrier protein] reductase I: fabI.
Step 13: Octanoyl-[acp] + Malonyl-[acyl-carrier protein] => 3-Oxodecanoyl-[acp]. Octanoyl-[acp] + Malonyl-[acyl-carrier protein] <=> 3-Oxodecanoyl-[acp] + CO2 + Acyl-carrier protein (R04960, EC 2.3.1.179). Catalysed by 3-oxoacyl-[acyl-carrier-protein] synthase II: fabF.
Step 14: 3-Oxodecanoyl-[acp] <=> (3R)-3-Hydroxydecanoyl-[acyl-carrier protein]. (3R)-3-Hydroxydecanoyl-[acyl-carrier protein] + NADP+ <=> 3-Oxodecanoyl-[acp] + NADPH (R04534, EC 1.1.1.100). Catalysed by 3-oxoacyl-[acyl-carrier protein] reductase: CNZW441b_0333, fabG.
Step 15: (3R)-3-Hydroxydecanoyl-[acyl-carrier protein] <=> trans-Dec-2-enoyl-[acp]. (3R)-3-Hydroxydecanoyl-[acyl-carrier protein] <=> trans-Dec-2-enoyl-[acp] + H2O (R04535, EC 4.2.1.59). Catalysed by 3-hydroxyacyl-[acyl-carrier-protein] dehydratase: fabZ.
Step 16: trans-Dec-2-enoyl-[acp] <=> Decanoyl-[acp]. Decanoyl-[acp] + NAD+ <=> trans-Dec-2-enoyl-[acp] + NADH + H+ (R04961, EC 1.3.1.9). Catalysed by enoyl-[acyl-carrier protein] reductase I: fabI. Alternatively: Decanoyl-[acp] + NADP+ <=> trans-Dec-2-enoyl-[acp] + NADPH + H+ (R04962, EC 1.3.1.10). Catalysed by enoyl-[acyl-carrier protein] reductase I: fabI.
Step 17: Decanoyl-[acp] + Malonyl-[acyl-carrier protein] => 3-Oxododecanoyl-[acp]. Decanoyl-[acp] + Malonyl-[acyl-carrier protein] <=> 3-Oxododecanoyl-[acp] + CO2 + Acyl-carrier protein (R04963, EC 2.3.1.179). Catalysed by 3-oxoacyl-[acyl-carrier-protein] synthase II: fabF.
Step 18: 3-Oxododecanoyl-[acp] <=> (3R)-3-Hydroxydodecanoyl-[acyl-carrier protein]. (3R)-3-Hydroxydodecanoyl-[acyl-carrier protein] + NADP+ <=> 3-Oxododecanoyl-[acp] + NADPH + H+ (R04964, EC 1.1.1.100). Catalysed by 3-oxoacyl-[acyl-carrier protein] reductase: CNZW441b_0333, fabG.
Step 19: (3R)-3-Hydroxydodecanoyl-[acyl-carrier protein] <=> trans-Dodec-2-enoyl-[acp]. (3R)-3-Hydroxydodecanoyl-[acyl-carrier protein] <=> trans-Dodec-2-enoyl-[acp] + H2O (R04965, EC 4.2.1.59). Catalysed by 3-hydroxyacyl-[acyl-carrier-protein] dehydratase: fabZ.
Step 20: trans-Dodec-2-enoyl-[acp] <=> Dodecanoyl-[acyl-carrier protein]. Dodecanoyl-[acyl-carrier protein] + NAD+ <=> trans-Dodec-2-enoyl-[acp] + NADH + H+ (R04724, EC 1.3.1.9). Catalysed by enoyl-[acyl-carrier protein] reductase I: fabI. Alternatively: Dodecanoyl-[acyl-carrier protein] + NADP+ <=> trans-Dodec-2-enoyl-[acp] + NADPH + H+ (R04725, EC 1.3.1.10). Catalysed by enoyl-[acyl-carrier protein] reductase I: fabI.
Step 21: Dodecanoyl-[acyl-carrier protein] + Malonyl-[acyl-carrier protein] => 3-Oxotetradecanoyl-[acp]. Dodecanoyl-[acyl-carrier protein] + Malonyl-[acyl-carrier protein] <=> 3-Oxotetradecanoyl-[acp] + CO2 + Acyl-carrier protein (R04726, EC 2.3.1.179). Catalysed by 3-oxoacyl-[acyl-carrier-protein] synthase II: fabF.
Step 22: 3-Oxotetradecanoyl-[acp] <=> (3R)-3-Hydroxytetradecanoyl-[acyl-carrier protein]. (3R)-3-Hydroxytetradecanoyl-[acyl-carrier protein] + NADP+ <=> 3-Oxotetradecanoyl-[acp] + NADPH + H+ (R04566, EC 1.1.1.100). Catalysed by 3-oxoacyl-[acyl-carrier protein] reductase: CNZW441b_0333, fabG.
Step 23: (3R)-3-Hydroxytetradecanoyl-[acyl-carrier protein] <=> trans-Tetradec-2-enoyl-[acp]. (3R)-3-Hydroxytetradecanoyl-[acyl-carrier protein] <=> trans-Tetradec-2-enoyl-[acp] + H2O (R04568, EC 4.2.1.59). Catalysed by 3-hydroxyacyl-[acyl-carrier-protein] dehydratase: fabZ.
Step 24: trans-Tetradec-2-enoyl-[acp] <=> Tetradecanoyl-[acp]. Tetradecanoyl-[acp] + NAD+ <=> trans-Tetradec-2-enoyl-[acp] + NADH + H+ (R04966, EC 1.3.1.9). Catalysed by enoyl-[acyl-carrier protein] reductase I: fabI. Alternatively: Tetradecanoyl-[acp] + NADP+ <=> trans-Tetradec-2-enoyl-[acp] + NADPH + H+ (R04967, EC 1.3.1.10). Catalysed by enoyl-[acyl-carrier protein] reductase I: fabI.
Step 25: Tetradecanoyl-[acp] + Malonyl-[acyl-carrier protein] => 3-Oxohexadecanoyl-[acp]. Tetradecanoyl-[acp] + Malonyl-[acyl-carrier protein] <=> 3-Oxohexadecanoyl-[acp] + CO2 + Acyl-carrier protein (R04968, EC 2.3.1.179). Catalysed by 3-oxoacyl-[acyl-carrier-protein] synthase II: fabF.
Step 26: 3-Oxohexadecanoyl-[acp] <=> (3R)-3-Hydroxypalmitoyl-[acyl-carrier protein]. (3R)-3-Hydroxypalmitoyl-[acyl-carrier protein] + NADP+ <=> 3-Oxohexadecanoyl-[acp] + NADPH + H+ (R04543, EC 1.1.1.100). Catalysed by 3-oxoacyl-[acyl-carrier protein] reductase: CNZW441b_0333, fabG.
Step 27: (3R)-3-Hydroxypalmitoyl-[acyl-carrier protein] <=> trans-Hexadec-2-enoyl-[acp]. (3R)-3-Hydroxypalmitoyl-[acyl-carrier protein] <=> trans-Hexadec-2-enoyl-[acp] + H2O (R04544, EC 4.2.1.59). Catalysed by 3-hydroxyacyl-[acyl-carrier-protein] dehydratase: fabZ.
Step 28: trans-Hexadec-2-enoyl-[acp] <=> Hexadecanoyl-[acp]. Hexadecanoyl-[acp] + NAD+ <=> trans-Hexadec-2-enoyl-[acp] + NADH + H+ (R04969, EC 1.3.1.9). Catalysed by enoyl-[acyl-carrier protein] reductase I: fabI. Alternatively: Hexadecanoyl-[acp] + NADP+ <=> trans-Hexadec-2-enoyl-[acp] + NADPH + H+ (R04970, EC 1.3.1.10). Catalysed by enoyl-[acyl-carrier protein] reductase I: fabI.

Reaction sequence 2 (genes listed for only part of it):
Step 1: Acetyl-CoA <=> Malonyl-CoA. ATP + Acetyl-CoA + HCO3- <=> ADP + Orthophosphate + Malonyl-CoA (R00742, EC 6.4.1.2). Catalysed by acetyl-CoA carboxylase, biotin carboxylase subunit: accC (CNZW441b_1255); acetyl-CoA carboxylase carboxyl transferase subunit alpha: accA (CNZW441b_0481); acetyl-CoA carboxylase carboxyl transferase subunit beta: accD (CNZW441b_1453); acetyl-CoA carboxylase biotin carboxyl carrier protein: accB (CNZW441b_1256).
Step 2: Malonyl-CoA => Malonyl-[acyl-carrier protein]. Malonyl-CoA + Acyl-carrier protein <=> CoA + Malonyl-[acyl-carrier protein] (R01626, EC 2.3.1.39). Catalysed by [acyl-carrier-protein] S-malonyltransferase: fabD (CNZW441b_0104).
Step 3: From the substrate of step 1: Acetyl-CoA => Acetyl-[acyl-carrier protein]. Reaction R01624.
Step 4: Acetyl-[acyl-carrier protein] + Malonyl-[acyl-carrier protein] => Acetoacetyl-[acp]. Reaction R04355 (fabF), as in step 1 of reaction sequence 1.
Alternative to steps 3-4: Acetyl-CoA + Malonyl-[acyl-carrier protein] => Acetoacetyl-[acp]. Acetyl-CoA + Malonyl-[acyl-carrier protein] <=> Acetoacetyl-[acp] + CoA + CO2 (R10707, EC 2.3.1.180). Catalysed by 3-oxoacyl-[acyl-carrier-protein] synthase III: fabH (CNZW441b_1350).

Further reactions:
Acyl-[acyl-carrier protein] + Malonyl-[acyl-carrier protein] => 3-Oxoacyl-[acyl-carrier protein]. Acyl-[acyl-carrier protein] + Malonyl-[acyl-carrier protein] <=> 3-Oxoacyl-[acyl-carrier protein] + CO2 + Acyl-carrier protein (R02768, EC 2.3.1.179). Catalysed by 3-oxoacyl-[acyl-carrier-protein] synthase II: fabF.
3-Oxoacyl-[acyl-carrier protein] <=> (3R)-3-Hydroxyacyl-[acyl-carrier protein]. (3R)-3-Hydroxyacyl-[acyl-carrier protein] + NADP+ <=> 3-Oxoacyl-[acyl-carrier protein] + NADPH + H+ (R02767, EC 1.1.1.100). Catalysed by 3-oxoacyl-[acyl-carrier protein] reductase: CNZW441b_0333, fabG.
(3R)-3-Hydroxyacyl-[acyl-carrier protein] <=> trans-2,3-Dehydroacyl-[acyl-carrier protein]. (3R)-3-Hydroxyacyl-[acyl-carrier protein] <=> trans-2,3-Dehydroacyl-[acyl-carrier protein] + H2O (R10208, EC 4.2.1.59). Catalysed by 3-hydroxyacyl-[acyl-carrier-protein] dehydratase: fabZ.
trans-2,3-Dehydroacyl-[acyl-carrier protein] <=> Acyl-[acyl-carrier protein]. Acyl-[acyl-carrier protein] + NAD+ <=> trans-2,3-Dehydroacyl-[acyl-carrier protein] + NADH + H+ (R01403, EC 1.3.1.9). Catalysed by enoyl-[acyl-carrier protein] reductase I: fabI.
trans-2,3-Dehydroacyl-[acyl-carrier protein] <=> Acyl-[acyl-carrier protein]. Acyl-[acyl-carrier protein] + NADP+ <=> trans-2,3-Dehydroacyl-[acyl-carrier protein] + NADPH + H+ (R01404, EC 1.3.1.10). Catalysed by enoyl-[acyl-carrier protein] reductase I: fabI.
Hexadecanoyl-[acp] + Malonyl-[acyl-carrier protein] => 3-Oxostearoyl-[acp]. Hexadecanoyl-[acp] + Malonyl-[acyl-carrier protein] <=> 3-Oxostearoyl-[acp] + Acyl-carrier protein + CO2 (R07762, EC 2.3.1.179). Catalysed by 3-oxoacyl-[acyl-carrier-protein] synthase II: fabF.
3-Oxostearoyl-[acp] <=> (3R)-3-Hydroxyoctadecanoyl-[acyl-carrier protein]. 3-Oxostearoyl-[acp] + NADPH + H+ <=> (3R)-3-Hydroxyoctadecanoyl-[acyl-carrier protein] + NADP+ (R07763, EC 1.1.1.100). Catalysed by 3-oxoacyl-[acyl-carrier protein] reductase: CNZW441b_0333, fabG.
(3R)-3-Hydroxyoctadecanoyl-[acyl-carrier protein] <=> (2E)-Octadecenoyl-[acp]. (3R)-3-Hydroxyoctadecanoyl-[acyl-carrier protein] <=> (2E)-Octadecenoyl-[acp] + H2O (R07764, EC 2.3.1.-, 4.2.1.-). Catalysed by 3-hydroxyacyl-[acyl-carrier-protein] dehydratase: fabZ.
(2E)-Octadecenoyl-[acp] <=> Octadecanoyl-[acyl-carrier protein]. (2E)-Octadecenoyl-[acp] + NADH + H+ <=> Octadecanoyl-[acyl-carrier protein] + NAD+ (R07765, EC 1.3.1.9). Catalysed by enoyl-[acyl-carrier protein] reductase I: fabI.

This pathway is Fatty acid biosynthesis - Campylobacter novaezeelandiae.
KEGG pathway cnv00061
Class: Metabolism > Lipid metabolism

Modules complete in this genome:
Fatty acid biosynthesis, initiation (M00082)
Fatty acid biosynthesis, elongation (M00083)
